# RNA polymerase - Vibrio qinghaiensis
KEGG pathway vqi03020
Organism: Vibrio qinghaiensis (Prokaryotes > Bacteria > other Gammaproteobacteria > Vibrio)
Projected from a reference pathway through KEGG orthologs, so not all of it need apply to this organism.
Class: Genetic Information Processing > Transcription

Genes
  rpoB (CCZ37_01045): DNA-directed RNA polymerase subunit beta [K03043; EC 2.7.7.6]
  rpoC (CCZ37_01050): DNA-directed RNA polymerase subunit beta' [K03046; EC 2.7.7.6]
  CCZ37_11350: DNA-directed RNA polymerase subunit alpha [K03040; EC 2.7.7.6]
  CCZ37_00505: DNA-directed RNA polymerase subunit omega [K03060; EC 2.7.7.6]
